Lipopolysaccharide biosynthesis in Comamonas flocculans

Class: Bacterial outer membrane biogenesis. Proteins placed by automatic annotation (unreviewed entries).

Member: 3-deoxy-8-phosphooctulonate synthase (EC 2.5.1.55). Genes: kdsA (FOZ74_12430, A0A5B8RYD3)
  D-arabinose 5-phosphate + phosphoenolpyruvate + H2O = 3-deoxy-alpha-D-manno-2-octulosonate-8-phosphate + phosphate [RHEA:14053]
